UDP-N-acetyl-alpha-D-glucosamine biosynthesis in Dethiosulfatibacter aminovorans DSM 17477

Class: Nucleotide-sugar biosynthesis. Proteins placed by automatic annotation (unreviewed entries).

Sub-pathway: UDP-N-acetyl-alpha-D-glucosamine from N-acetyl-alpha-D-glucosamine 1-phosphate
Step 1 of 1: UDP-N-acetylglucosamine diphosphorylase (EC 2.7.7.23); glucosamine-1-phosphate N-acetyltransferase (EC 2.3.1.157). Genes: glmU (SAMN02745751_02866, A0A1M6KCL1)
  N-acetyl-alpha-D-glucosamine 1-phosphate + UTP + H(+) = UDP-N-acetyl-alpha-D-glucosamine + diphosphate [RHEA:13509]
  alpha-D-glucosamine 1-phosphate + acetyl-CoA = N-acetyl-alpha-D-glucosamine 1-phosphate + CoA + H(+) [RHEA:13725]
